MapMan bin: Protein translocation > nucleus > nucleocytoplasmic transport > nuclear pore complex (NPC) > transmembrane ring > nucleoporin (NDC1)
Species: Avicennia marina
Database: MapMan bin assignment (PLAZA 5.0)
Identifier: 23.5.1.1.4.2
Parent bin: Protein translocation > nucleus > nucleocytoplasmic transport > nuclear pore complex (NPC) > transmembrane ring

Genes assigned to this bin (1):
- MSTRG.11550
